MapMan bin: RNA biosynthesis > RNA polymerase II-dependent transcription > transcription co-activation
Species: Acer truncatum
Database: MapMan bin assignment (PLAZA 5.0)
Identifier: 15.3.4
Parent bin: RNA biosynthesis > RNA polymerase II-dependent transcription
Child terms with annotated genes: RNA biosynthesis > RNA polymerase II-dependent transcription > transcription co-activation > TAF module shared with SAGA/TFIId complexes (8); RNA biosynthesis > RNA polymerase II-dependent transcription > transcription co-activation > TFIId complex (22); RNA biosynthesis > RNA polymerase II-dependent transcription > transcription co-activation > SAGA complex (31); RNA biosynthesis > RNA polymerase II-dependent transcription > transcription co-activation > MEDIATOR complex (45)

RNA biosynthesis > RNA polymerase II-dependent transcription > transcription co-activation > TAF module shared with SAGA/TFIId complexes (8):
- Atru.chr6.3305
- Atru.chr1.3950
- Atru.chr8.1574
- Atru.chr2.3560
- Atru.chr2.3540
- Atru.chr1.3997
- Atru.chr7.2537
- Atru.chr1.2991

RNA biosynthesis > RNA polymerase II-dependent transcription > transcription co-activation > TFIId complex (22):
- Atru.chr2.1244
- Atru.chr9.2196
- Atru.chr2.1242
- Atru.chr3.3790
- Atru.chr8.1818
- Atru.chr5.1040
- Atru.chr3.3789
- Atru.chr9.2194
- Atru.chr3.3791
- Atru.chr3.789
- Atru.chr8.1124
- Atru.chr13.809
- Atru.chr9.749
- Atru.chr5.1041
- Atru.chr2.1343
- Atru.chr7.1077
- Atru.chr1.3614
- Atru.chr11.1210
- Atru.chr9.2195
- Atru.chr11.919
- Atru.chr8.478
- Atru.chr5.3181

RNA biosynthesis > RNA polymerase II-dependent transcription > transcription co-activation > SAGA complex (31):
- Atru.chr1.2324
- Atru.chr1.2750
- Atru.chr1.3786
- Atru.chr1.4088
- Atru.chr11.2315
- Atru.chr11.323
- Atru.chr11.324
- Atru.chr12.1021
- Atru.chr2.1242
- Atru.chr2.1244
- Atru.chr3.161
- Atru.chr3.190
- Atru.chr3.2807
- Atru.chr3.3258
- Atru.chr3.3789
- Atru.chr3.3790
- Atru.chr3.3791
- Atru.chr3.4142
- Atru.chr5.1040
- Atru.chr5.1041
- Atru.chr5.1554
- Atru.chr5.2407
- Atru.chr6.2434
- Atru.chr6.2567
- Atru.chr6.3379
- Atru.chr7.1642_Atru.chr7.1643
- Atru.chr7.1979
- Atru.chr7.2547
- Atru.chr7.2638
- Atru.chr8.1123
- Atru.chr8.1124

RNA biosynthesis > RNA polymerase II-dependent transcription > transcription co-activation > MEDIATOR complex (45):
- Atru.chr1.1386
- Atru.chr1.2482
- Atru.chr1.2695
- Atru.chr1.3597
- Atru.chr1.3757
- Atru.chr10.1042
- Atru.chr10.1936
- Atru.chr10.2203
- Atru.chr11.1335
- Atru.chr11.1338
- Atru.chr11.2437
- Atru.chr11.518
- Atru.chr12.488
- Atru.chr12.732
- Atru.chr2.822
- Atru.chr2.823
- Atru.chr2.824
- Atru.chr2.825
- Atru.chr3.1913
- Atru.chr3.2095
- Atru.chr3.2997
- Atru.chr4.1644_Atru.chr4.1657
- Atru.chr4.2583
- Atru.chr5.1135
- Atru.chr5.1358
- Atru.chr5.2947
- Atru.chr5.497
- Atru.chr6.1442
- Atru.chr6.1808
- Atru.chr6.1973
- Atru.chr6.2110
- Atru.chr6.3498
- Atru.chr6.592
- Atru.chr7.1212
- Atru.chr7.1617
- Atru.chr7.1692
- Atru.chr8.1222
- Atru.chr8.1229
- Atru.chr8.1369
- Atru.chr8.2543
- Atru.chr8.46
- Atru.chr9.1879
- Atru.chr9.1943
- Atru.chr9.699
- Atru.chr9.700
